Organism: Homo sapiens
Evidence: text mining, prediction, high-throughput screens or automatic expansion of pathway diagrams; not curated as such by hand

Text-mined or predicted regulation:
Transcription factors without a cited paper, each regulates transcription of [this gene product]: CEBPA, CTCF, E2F4, EGR1, ETS1, FOS, FOXA1, FOXP1, HNF4A, MITF, RUNX1, SOX2, STAT1, TFAP2C [PAZAR, DoRothEA confidence D]; YY1 [ENCODE-proximal]

Target: ZNF326
Identifier: Q5BKZ1
Protein name: DBIRD complex subunit ZNF326